Pathway: Biotin metabolism - Clostridium cellulosi
KEGG pathway ccel00780
Organism: Clostridium cellulosi (Prokaryotes > Bacteria > Clostridia > unclassified Oscillospiraceae)
Genes are placed on KEGG's reference pathway by orthology. The organism may not use every step.
Class: Metabolism > Metabolism of cofactors and vitamins

## Pimeloyl-ACP biosynthesis, BioC-BioH pathway, malonyl-ACP => pimeloyl-ACP (module M00572, partly present)
1) Malonyl-[acyl-carrier protein] => Malonyl-[acp] methyl ester. Reaction R09543. No gene is listed for this step.
2) Malonyl-[acp] methyl ester => 3-Ketoglutaryl-[acp] methyl ester. Malonyl-[acp] methyl ester + Malonyl-[acyl-carrier protein] <=> 3-Ketoglutaryl-[acp] methyl ester + CO2 + Acyl-carrier protein (R10115, EC 2.3.1.179). Catalysed by 3-oxoacyl-[acyl-carrier-protein] synthase II: fabF (CCDG5_1575).
3) 3-Ketoglutaryl-[acp] methyl ester => 3-Hydroxyglutaryl-[acp] methyl ester. 3-Ketoglutaryl-[acp] methyl ester + NADPH + H+ <=> 3-Hydroxyglutaryl-[acp] methyl ester + NADP+ (R10116, EC 1.1.1.100). Catalysed by 3-oxoacyl-[acyl-carrier protein] reductase: fabG1 (CCDG5_0931), fabG3 (CCDG5_1574), CCDG5_1730.
4) 3-Hydroxyglutaryl-[acp] methyl ester => Enoylglutaryl-[acp] methyl ester. 3-Hydroxyglutaryl-[acp] methyl ester <=> Enoylglutaryl-[acp] methyl ester + H2O (R10117, EC 4.2.1.59). Catalysed by 3-hydroxyacyl-[acyl-carrier-protein] dehydratase: CCDG5_1577.
5) Enoylglutaryl-[acp] methyl ester => Glutaryl-[acp] methyl ester. Reaction R10118. No gene is listed for this step.
6) Glutaryl-[acp] methyl ester => 3-Ketopimeloyl-[acp] methyl ester. Glutaryl-[acp] methyl ester + Malonyl-[acyl-carrier protein] <=> 3-Ketopimeloyl-[acp] methyl ester + CO2 + Acyl-carrier protein (R10119, EC 2.3.1.179). Catalysed by 3-oxoacyl-[acyl-carrier-protein] synthase II: fabF.
7) 3-Ketopimeloyl-[acp] methyl ester => 3-Hydroxypimeloyl-[acp] methyl ester. 3-Ketopimeloyl-[acp] methyl ester + NADPH + H+ <=> 3-Hydroxypimeloyl-[acp] methyl ester + NADP+ (R10120, EC 1.1.1.100). Catalysed by 3-oxoacyl-[acyl-carrier protein] reductase: fabG1, fabG3, CCDG5_1730.
8) 3-Hydroxypimeloyl-[acp] methyl ester => Enoylpimeloyl-[acp] methyl ester. 3-Hydroxypimeloyl-[acp] methyl ester <=> Enoylpimeloyl-[acp] methyl ester + H2O (R10121, EC 4.2.1.59). Catalysed by 3-hydroxyacyl-[acyl-carrier-protein] dehydratase: CCDG5_1577.
9) Enoylpimeloyl-[acp] methyl ester => Pimeloyl-[acyl-carrier protein] methyl ester. Reaction R10122. No gene is listed for this step.
10) Pimeloyl-[acyl-carrier protein] methyl ester => Pimeloyl-[acyl-carrier protein]. Reaction R09725. No gene is listed for this step.

## Further reactions
  Dethiobiotin => Biotin. Dethiobiotin + Sulfur donor + 2 S-Adenosyl-L-methionine + 2 e- + 2 H+ <=> Biotin + 2 L-Methionine + 2 5'-Deoxyadenosine (R01078, EC 2.8.1.6). Catalysed by biotin synthase: CCDG5_0253.
  Biotin => Biotinyl-5'-AMP. ATP + Biotin <=> Diphosphate + Biotinyl-5'-AMP (R01074, EC 6.3.4.15). Catalysed by BirA family transcriptional regulator, biotin operon repressor / biotin---[acetyl-CoA-carboxylase] ligase: CCDG5_1466, birA (CCDG5_1869).
  Biotinyl-5'-AMP => Holo-[carboxylase]. Biotinyl-5'-AMP + Apo-[carboxylase] <=> AMP + Holo-[carboxylase] (R05145, EC 6.3.4.15). Catalysed by BirA family transcriptional regulator, biotin operon repressor / biotin---[acetyl-CoA-carboxylase] ligase: CCDG5_1466, birA.
